# Skil
Organism: Mus musculus (translated from human by orthology)
Evidence: text mining, prediction, high-throughput screens or automatic expansion of pathway diagrams; not curated as such by hand
Identifier: Q60665
Protein name: Ski-like protein

Text-mined or predicted regulation:
1. Esr1 (Estrogen receptor) induces transcription of Skil [ENCODE-proximal, ExTRI, PAZAR, DoRothEA confidence D; PMID 22227247]
2. Sp1 induces transcription of Skil [ExTRI; PMID 17625116]
3. Transcription factors without a cited paper, each regulates transcription of Skil: Atf2, Cebpd, Etv4, Mef2c, Rxra, Znf740 [ReMap, DoRothEA confidence D]; Cebpa, Ctcf, E2f4, Foxa1, Foxp1, Gata2, Gata3, Hnf4a, Mitf, Prdm14, Spi1, Stat1, Tfap2c [PAZAR, DoRothEA confidence D]; E2f1, Nr3c1 [ENCODE-proximal]; Egr1 [ENCODE-proximal, PAZAR, ReMap, DoRothEA confidence B]; Relb [JASPAR, ReMap, DoRothEA confidence C]